MapMan bin: Protein biosynthesis > organelle machinery > plastidial ribosome > small ribosomal subunit proteome > component psRPS7
Species: Solanum tuberosum
Database: MapMan bin assignment (PLAZA 5.0)
Identifier: 17.7.2.2.7
Parent bin: Protein biosynthesis > organelle machinery > plastidial ribosome > small ribosomal subunit proteome

Genes assigned to this bin (2):
- PGSC0003DMG400011820
- PGSC0003DMG400038200
